# RNA processing > mRNA silencing > miRNA pathway > DCL1-HYL1 miRNA biogenesis complex > component HYL1

Organism: Oryza alta
Source: MapMan bin assignment (PLAZA 5.0)

Genes assigned to this bin (4):
- GWHGAZTO010110
- GWHGAZTO065340
- GWHGAZTO062369
- GWHGAZTO013350

Identifier: 16.9.2.1.2
Parent bin: RNA processing > mRNA silencing > miRNA pathway > DCL1-HYL1 miRNA biogenesis complex
